N-acetylmuramate degradation in Nonomuraea polychroma

Class: Amino-sugar metabolism. Proteins placed by automatic annotation (unreviewed entries).

Member: N-acetylmuramic acid 6-phosphate etherase (EC 4.2.1.126). Genes: murQ (EDD27_2472, A0A438M2S7)
  N-acetyl-D-muramate 6-phosphate + H2O = N-acetyl-D-glucosamine 6-phosphate + (R)-lactate [RHEA:26410]
